Sulfur relay system - Butyrivibrio fibrisolvens
KEGG pathway bfi04122
Organism: Butyrivibrio fibrisolvens (Prokaryotes > Bacteria > Clostridia > Butyrivibrio)
The steps and any description are KEGG's general ones. This genome's genes are matched to them by orthology.
Class: Genetic Information Processing > Folding, sorting and degradation

## Interactions and regulation (reference wiring, genes placed by orthology)
  Key: -> activation, -| inhibition, => induced expression, =| repressed expression, --- binding, -+- dissociation, ..> indirect effect, -/- lost interaction, ... state change.
  CIY_11330 [iscS]/CIY_17220 [iscS] -> CIY_17230 [thiI]

## Genes
  CIY_11330: cysteine desulfurase NifS [K04487; EC 2.8.1.7]
  CIY_17220: Cysteine sulfinate desulfinase/cysteine desulfurase and related enzymes [K04487; EC 2.8.1.7]
  CIY_22450: tRNA (5-methylaminomethyl-2-thiouridylate)-methyltransferase [K00566; EC 2.8.1.13]
  CIY_17230: thiazole biosynthesis/tRNA modification protein ThiI [K03151; EC 2.8.1.4]
  CIY_11880: thiamine biosynthesis protein ThiS [K03154]
  CIY_11900: Predicted metal-dependent protease of the PAD1/JAB1 superfamily [K21140; EC 3.13.1.6]
